GMP biosynthesis in Aureimonas fodinaquatilis

Class: Purine metabolism. Proteins placed by automatic annotation (unreviewed entries).

Sub-pathway: GMP from XMP (L-Gln route)
Step 1 of 1: GMP synthase (glutamine-hydrolyzing) (EC 6.3.5.2). Genes: guaA (FPY71_03160, A0A5B0E407)
  XMP + L-glutamine + ATP + H2O = GMP + L-glutamate + AMP + diphosphate + 2 H(+) [RHEA:11680]
